L-lysine degradation via saccharopine pathway in Pandoraea anapnoica

Class: Amino-acid degradation. Proteins placed by automatic annotation (unreviewed entries).

Sub-pathway: glutaryl-CoA from L-lysine
Step 6 of 6: dihydrolipoyllysine-residue succinyltransferase (EC 2.3.1.61). Genes: PAN31117_00983 (A0A5E4ZN35)
  N(6)-[(R)-dihydrolipoyl]-L-lysyl-[protein] + succinyl-CoA = N(6)-[(R)-S(8)-succinyldihydrolipoyl]-L-lysyl-[protein] + CoA [RHEA:15213]
